Organism: Glycine max
Source: MapMan bin assignment (MapMan store resource 533)

Genes assigned to this bin (2):
- LOC100817413 (THO complex subunit 2)
- LOC100790946 (THO complex subunit 2)

MapMan bin: RNA processing > RNA export > TREX/THO ribonucleoparticle (RNP) trafficking complex > THO subcomplex > component THOC2/Tho2
Identifier: 16.3.2.1.2
Parent bin: RNA processing > RNA export > TREX/THO ribonucleoparticle (RNP) trafficking complex > THO subcomplex
